MapMan bin: Vesicle trafficking > multi-pathway trafficking regulation > vesicle tethering > TRAPP-III-complex-specific components > component TRAPPC8/TRS85
Species: Oryza sativa Japonica Group
Database: MapMan bin assignment (MapMan store resource 541)
Identifier: 22.5.2.7.1
Parent bin: Vesicle trafficking > multi-pathway trafficking regulation > vesicle tethering > TRAPP-III-complex-specific components

Genes assigned to this bin (1):
- LOC4334355 (uncharacterized LOC4334355)
